L-methionine biosynthesis via de novo pathway in Spartinivicinus marinus

Class: Amino-acid biosynthesis. Proteins placed by automatic annotation (unreviewed entries).

Sub-pathway: L-homoserine from L-aspartate
Step 1 of 3: aspartate kinase (EC 2.7.2.4). Genes: H0A36_24580 (A0A853IF83)
  L-aspartate + ATP = 4-phospho-L-aspartate + ADP [RHEA:23776]
Step 2 of 3: aspartate-semialdehyde dehydrogenase (EC 1.2.1.11). Genes: asd (H0A36_10765, A0A853I4L1)
  L-aspartate 4-semialdehyde + phosphate + NADP(+) = 4-phospho-L-aspartate + NADPH + H(+) [RHEA:24284]
Step 3 of 3: homoserine dehydrogenase (EC 1.1.1.3). Genes: H0A36_04455 (A0A853HY03)
  L-homoserine + NAD(+) = L-aspartate 4-semialdehyde + NADH + H(+) [RHEA:15757]

Sub-pathway: O-succinyl-L-homoserine from L-homoserine
Step 1 of 1: homoserine O-succinyltransferase (EC 2.3.1.46). Genes: metXS (H0A36_00755, A0A853I5L8)
  L-homoserine + succinyl-CoA = O-succinyl-L-homoserine + CoA [RHEA:22008]

Sub-pathway: L-homocysteine from O-succinyl-L-homoserine
Step 1 of 1. Genes: metZ (H0A36_10910, A0A853I9H8)
  O-succinyl-L-homoserine + hydrogen sulfide = L-homocysteine + succinate [RHEA:27826]

Sub-pathway: L-methionine from L-homocysteine (MetE route)
Step 1 of 1: 5-methyltetrahydropteroyltriglutamate--homocysteine S-methyltransferase (EC 2.1.1.14). Genes: metE (H0A36_13805, A0A853HZE8)
  5-methyltetrahydropteroyltri-L-glutamate + L-homocysteine = tetrahydropteroyltri-L-glutamate + L-methionine [RHEA:21196]

Sub-pathway: L-methionine from L-homocysteine (MetH route)
Step 1 of 1: methionine synthase (EC 2.1.1.13). Genes: metH (H0A36_22605, A0A853I656)
  (6S)-5-methyl-5,6,7,8-tetrahydrofolate + L-homocysteine = (6S)-5,6,7,8-tetrahydrofolate + L-methionine [RHEA:11172]
